A KEGG organism pathway
Organism: Montipora foliosa (Eukaryotes > Animals > other Eumetazoa > Cnidarians)
Derived from the reference map by orthology, which does not show that the pathway is active here.
Only part of this genome's gene assignments is listed here.

[Genes]
138003877: S-phase kinase-associated protein 1 [K03094]
137993195: casein kinase II subunit beta [K03115]
137985279: Max protein [K04453]
137999524: E1A/CREB-binding protein [K04498; EC 2.3.1.48]
137976776: histone deacetylase 2-like [K06067; EC 3.5.1.98]
138007488: ubiquitin-conjugating enzyme E2 D [K06689; EC 2.3.2.23]
137978584: transcription factor YY [K09201]
137970476: forkhead box protein K [K09404]
137999684: protein O-GlcNAc transferase [K09667; EC 2.4.1.255]
137975044: F-box and leucine-rich repeat protein 10/11 [K10276; EC 1.14.11.27]
138000742: E3 ubiquitin-protein ligase RNF1/2 [K10695; EC 2.3.2.27]
137996672: histone-binding protein RBBP4 [K10752]
137985244: [histone H3]-lysine27 N-trimethyltransferase EZH2 [K11430; EC 2.1.1.356]
137997320: polyhomeotic-like protein 2 [K11457]
137996391: polycomb protein SCMH1-like [K11461]
137996532: polycomb protein EED [K11462]
137970089: polycomb protein SUZ12 [K11463]
138011605: YY1-associated factor 2 [K11468]
138007017: polycomb group RING finger protein 6 [K11470]
138007286: polycomb group RING finger protein 3 [K11488]
138007294: polycomb group RING finger protein 5-B-like [K11489]
137969764: ubiquitin carboxyl-terminal hydrolase 7-like [K11838; EC 3.4.19.12]
137967716: pre-rRNA-processing protein IPI1 [K14827]
138008025: zinc finger protein AEBP2 [K17452]

The pathway described above: Polycomb repressive complex - Montipora foliosa
KEGG pathway mfoo03083
Class: Genetic Information Processing > Chromosome
